EMBL GEMs Clostridiisalibacter paucivorans DSM 22131: Folate Metabolism
Organism: Clostridiisalibacter paucivorans DSM 22131
8 reactions and 9 genes.
The model file names no subsystems; reactions are grouped by the subsystem or pathway that their identifiers have in BiGG, VMH, KEGG or MetaCyc, so a group may be only a fragment of its pathway.

reaction | equation | compartment | EC | gene rule | PMID
Formimidoyltransferase cyclodeaminase reversible | 2 H+ + 5forthf c => 5,10-Methenyltetrahydrofolate + Ammonium | cytosol | 4.3.1.4 | - | -
Methenyltetrahydrofolate cyclohydrolase | H2O + 5,10-Methenyltetrahydrofolate <=> 10-Formyltetrahydrofolate + H+ | cytosol | 3.5.4.9 | WP_026894099.1 or WP_026895552.1 or WP_026895572.1 | -
Methylenetetrahydrofolate dehydrogenase (NADP) | 5,10-Methylenetetrahydrofolate + NADP+ <=> 5,10-Methenyltetrahydrofolate + NADPH | cytosol | 1.5.1.5 | WP_026894099.1 | -
Glycolaldehyde dehydrogenase | Glycolaldehyde + H2O + NAD+ => Glycolate + 2 H+ + NADH | cytosol | 1.2.1.21 | - | -
Formimidoyltransferase cyclodeaminase | L-Glutamate + 5forthf c <=> H+ + 5,6,7,8-Tetrahydrofolate + N-Formimidoyl-L-glutamate | cytosol | 4.3.1.4 | WP_026895157.1 | -
Formate-tetrahydrofolate ligase | ATP + Formate + 5,6,7,8-Tetrahydrofolate => 10-Formyltetrahydrofolate + ADP + Phosphate | cytosol | 6.3.4.3 | WP_026895572.1 | -
Glycine Cleavage System | Glycine + NAD+ + 5,6,7,8-Tetrahydrofolate => CO2 + 5,10-Methylenetetrahydrofolate + NADH + Ammonium | cytosol | 2.1.2.10 | WP_026894508.1 and WP_026894509.1 and WP_026894510.1 and WP_026894511.1 and WP_026894512.1 | -
Methylenetetrahydrofolate dehydrogenase  NAD | 5,10-Methylenetetrahydrofolate + NAD+ => 5,10-Methenyltetrahydrofolate + NADH | cytosol | 1.5.1.15 | WP_026894099.1 | -

Genes: WP_026895572.1, WP_026895157.1, WP_026894508.1, WP_026894509.1, WP_026894510.1, WP_026894511.1, WP_026894512.1, WP_026894099.1, WP_026895552.1